Pyrimidine degradation in Antarctobacter heliothermus SMS3

Genome GCF_002237555.1 (Alphaproteobacteria); 7 of 7 orthologous groups present.

- SsuD, Pyrimidine monooxygenase RutA (COG2141; EC 1.14.99.46): ANTHELSMS3_RS02970 (WP_094033576.1, 384 aa), ANTHELSMS3_RS04370 (WP_094033809.1, 1495 aa), ANTHELSMS3_RS10235 (WP_094034779.1, 333 aa), ANTHELSMS3_RS25195 (WP_157733670.1, 346 aa)
- PncA, Ureidoacrylate amidohydrolase (COG1335; EC 3.5.1.110): ANTHELSMS3_RS05680 (WP_094036953.1, 197 aa), ANTHELSMS3_RS08595 (WP_094034508.1, 226 aa), ANTHELSMS3_RS08670 (WP_094034521.1, 228 aa), ANTHELSMS3_RS08675 (WP_094034522.1, 230 aa), ANTHELSMS3_RS12675 (WP_094035179.1, 231 aa), ANTHELSMS3_RS17980 (WP_094036081.1, 204 aa), ANTHELSMS3_RS22960 (WP_254694973.1, 223 aa), ANTHELSMS3_RS25165 (WP_094037761.1, 237 aa)
- RidA, Enamine deaminase RidA (COG0251; EC 3.5.99.10): ANTHELSMS3_RS00745 (WP_094033206.1, 154 aa), ANTHELSMS3_RS02810 (WP_094033550.1, 138 aa), ANTHELSMS3_RS06755 (WP_094034207.1, 152 aa), ANTHELSMS3_RS07625 (WP_089276695.1, 154 aa), ANTHELSMS3_RS08945 (WP_094034568.1, 132 aa), ANTHELSMS3_RS11055 (WP_094034911.1, 119 aa), ANTHELSMS3_RS12670 (WP_198319799.1, 129 aa), ANTHELSMS3_RS22925 (WP_094037374.1, 488 aa)
- NfnB, Malonic semialdehyde reductase (COG0778; EC 1.1.1.298): ANTHELSMS3_RS01255 (WP_094033294.1, 222 aa), ANTHELSMS3_RS04735 (WP_094033874.1, 216 aa), ANTHELSMS3_RS06925 (WP_094036974.1, 192 aa), ANTHELSMS3_RS17560 (WP_094037209.1, 233 aa)
- YdfG, 3-hydroxy acid dehydrogenase (COG4221; 1.1.1.298;EC 1.1.1.381): ANTHELSMS3_RS00605 (WP_094033184.1, 251 aa), ANTHELSMS3_RS11525 (WP_094034988.1, 245 aa), ANTHELSMS3_RS13900 (WP_094037129.1, 212 aa), ANTHELSMS3_RS23230 (WP_094037421.1, 236 aa)
- RutF, NADH-flavin reductase (COG1853; EC 1.5.1.42): ANTHELSMS3_RS02980 (WP_094036896.1, 169 aa), ANTHELSMS3_RS11470 (WP_254694718.1, 159 aa), ANTHELSMS3_RS19105 (WP_094036268.1, 224 aa), ANTHELSMS3_RS21615 (WP_094036682.1, 201 aa)
- UraA, Xanthine/uracil permease (COG2233): ANTHELSMS3_RS07650 (WP_094034351.1, 474 aa), ANTHELSMS3_RS20480 (WP_094036485.1, 474 aa)
